Murein Biosynthesis in Rhodobacter sphaeroides 2 4 1 2 4 1 ATCC BAA 808
Subsystem of EMBL GEMs Rhodobacter sphaeroides 2 4 1 2 4 1 ATCC BAA 808, a genome-scale metabolic model of Rhodobacter sphaeroides 2 4 1 2 4 1 ATCC BAA 808. It holds 11 reactions and 10 genes.
The model file names no subsystems; reactions are grouped by the subsystem or pathway that their identifiers have in BiGG, VMH, KEGG or MetaCyc, so a group may be only a fragment of its pathway.

reaction | equation | compartment | EC | gene rule | PMID
Murein D,D-carboxypeptidase (murein5p3p) (periplasm) | H2O + Two linked disacharide pentapeptide and tripeptide murein units (uncrosslinked, middle of chain) => D-Alanine + Two linked disacharide tetrapeptide and tripeptide murein units (uncrosslinked, middle of chain) | periplasm | 3.4.16.4 | YP_353623.2 or YP_353657.1 or YP_353765.2 | -
Murein polymerizing transglycosylase | 2 Undecaprenyl-diphospho-N-acetylmuramoyl-(N-acetylglucosamine)-L-ala-D-glu-meso-2,6-diaminopimeloyl-D-ala-D-ala [cytosol] => 2 H+ [cytosol] + 2 Undecaprenyl diphosphate [cytosol] + Two linked disacharide pentapeptide murein units (uncrosslinked, middle of chain) [periplasm] | several | - | YP_352154.1 or YP_353040.1 or YP_353972.2 or YP_354436.1 or (YP_351858.1 and YP_353972.2) or (YP_351858.1 and YP_354436.1) | -
Murein crosslinking transpeptidase 1A:(A2pm->D-ala) (periplasm) | Two linked disacharide pentapeptide murein units (uncrosslinked, middle of chain) => D-Alanine + Two disacharide linked murein units, pentapeptide crosslinked tetrapeptide (A2pm->D-ala) (middle of chain) | periplasm | - | YP_352381.1 or YP_353972.2 | -
Murein D,D-carboxypeptidase (murein5px4p) (periplasm) | H2O + Two disacharide linked murein units, pentapeptide crosslinked tetrapeptide (A2pm->D-ala) (middle of chain) => D-Alanine + Two disacharide linked murein units, tetrapeptide corsslinked tetrapeptide (A2pm->D-ala) (middle of chain) | periplasm | 3.4.16.4 | YP_353623.2 or YP_353657.1 or YP_353765.2 | -
Murein crosslinking transpeptidase 1B:(A2pm->A2pm) (periplasm) | Two linked disacharide pentapeptide murein units (uncrosslinked, middle of chain) => D-Alanyl-D-alanine + Two disacharide linked murein units, pentapeptide corsslinked tripeptide (A2pm->A2pm) (middle of chain) | periplasm | - | YP_352381.1 or YP_353972.2 | -
Murein L,D-carboxypeptidase (murein5px3p) (periplasm) | H2O + Two disacharide linked murein units, pentapeptide corsslinked tripeptide (A2pm->A2pm) (middle of chain) => D-Alanyl-D-alanine + Two disacharide linked murein units, tripeptide crosslinked tripeptide (A2pm->A2pm) (middle of chain) | periplasm | 3.4.17.13 | - | -
Murein D,D-carboxypeptidase (murein5p5p) (periplasm) | H2O + Two linked disacharide pentapeptide murein units (uncrosslinked, middle of chain) => D-Alanine + Two linked disacharide pentapeptide and tetrapeptide murein units (uncrosslinked, middle of chain) | periplasm | 3.4.16.4 | YP_353623.2 or YP_353657.1 or YP_353765.2 | -
Murein D,D-carboxypeptidase (murein5p4p) (periplasm) | H2O + Two linked disacharide pentapeptide and tetrapeptide murein units (uncrosslinked, middle of chain) => D-Alanine + Two linked disacharide tetrapeptide murein units (uncrosslinked, middle of chain) | periplasm | 3.4.16.4 | YP_353623.2 or YP_353657.1 or YP_353765.2 | -
Murein polymerizing transglycosylase 2 (three linked units) | Undecaprenyl-diphospho-N-acetylmuramoyl-(N-acetylglucosamine)-L-ala-D-glu-meso-2,6-diaminopimeloyl-D-ala-D-ala [cytosol] + Two linked disacharide pentapeptide murein units (uncrosslinked, middle of chain) [periplasm] => H+ [cytosol] + Undecaprenyl diphosphate [cytosol] + Three linked disacharide pentapeptide murein units (uncrosslinked, middle of chain) [periplasm] | several | - | YP_353972.2 or YP_354230.1 or YP_354436.1 or (YP_351858.1 and YP_353972.2) or (YP_351858.1 and YP_354436.1) | -
Murein crosslinking transpeptidase 1A:(A2pm->D-ala) (periplasm) | Three linked disacharide pentapeptide murein units (uncrosslinked, middle of chain) => 2 D-Alanine + Three disacharide linked murein units (pentapeptide crosslinked tetrapeptide (A2pm->D-ala) tetrapeptide corsslinked tetrapeptide (A2pm->D-ala)) (middle of chain) | periplasm | - | YP_352381.1 or YP_353972.2 | -
Murein D,D-carboxypeptidase (murein5px4px4p) (periplasm) | H2O + Three disacharide linked murein units (pentapeptide crosslinked tetrapeptide (A2pm->D-ala) tetrapeptide corsslinked tetrapeptide (A2pm->D-ala)) (middle of chain) => D-Alanine + Three disacharide linked murein units (tetrapeptide crosslinked tetrapeptide (A2pm->D-ala) & tetrapeptide corsslinked tetrapeptide (A2pm->D-ala)) (middle of chain) | periplasm | 3.4.16.4 | YP_353623.2 or YP_353657.1 or YP_353765.2 | -